Organism: Thermotoga neapolitana DSM 4359. Proteins placed by automatic annotation (unreviewed entries).

Other members. Genes: CTN_1732 (B9KAC5)

Pathway: L-histidine degradation into L-glutamate (amino-acid degradation) in Thermotoga neapolitana DSM 4359.
